Pathway: Benzoate degradation - Corynebacterium fournieri
KEGG pathway cfou00362
Organism: Corynebacterium fournieri (Prokaryotes > Bacteria > Actinomycetota > Corynebacterium)
Derived from the reference map by orthology, which does not show that the pathway is active here.
Class: Metabolism > Xenobiotics biodegradation and metabolism

Reactions:
2-Oxo-2,3-dihydrofuran-5-acetate => 3-Oxoadipate. 2-Oxo-2,3-dihydrofuran-5-acetate + H2O <=> 3-Oxoadipate (R02991, EC 3.1.1.24). Catalysed by 3-oxoadipate enol-lactonase: catD1 (CFOUR_08685), catD2 (CFOUR_10310).
(S)-3-Hydroxybutanoyl-CoA => Acetoacetyl-CoA. (S)-3-Hydroxybutanoyl-CoA + NADP+ <=> Acetoacetyl-CoA + NADPH + H+ (R01976, EC 1.1.1.157). Catalysed by 3-hydroxybutyryl-CoA dehydrogenase: fadB2 (CFOUR_05575).
Acetoacetyl-CoA => Acetyl-CoA. 2 Acetyl-CoA <=> CoA + Acetoacetyl-CoA (R00238, EC 2.3.1.9). Catalysed by acetyl-CoA C-acetyltransferase: thlA (CFOUR_03000).
